EMBL GEMs Methylocapsa acidiphila B2: Aromatic Compounds Degradation, B Ketoadipate pathway
Organism: Methylocapsa acidiphila B2
5 reactions and 1 gene.
The model file names no subsystems; reactions are grouped by the subsystem or pathway that their identifiers have in BiGG, VMH, KEGG or MetaCyc, so a group may be only a fragment of its pathway.

1. Dehydroshikimate dehydratase, EC 4.2.1.118
   3-Dehydroshikimate → H2O + 3,4-Dihydroxybenzoate  (cytosol)

2. Protocatechuate 3 4 dioxygenase, EC 1.13.11.3
   O2 + 3,4-Dihydroxybenzoate → 2 H+ + Cis,cis-Butadiene-1,2,4-tricarboxylate  (cytosol)

3. MUCCY kt, EC 5.5.1.2
   H+ + Cis,cis-Butadiene-1,2,4-tricarboxylate → 4-Carboxymuconolactone  (cytosol)

4. 3-oxoadipate enol-lactone hydrolase, EC 3.1.1.24
   H2O + 5-Oxo-4,5-dihydrofuran-2-acetate → H+ + 3-Oxoadipate  (cytosol)
   Genes: WP_026606633.1

5. 3-oxoadipate CoA-transferase, EC 2.8.3.6
   Succinyl-CoA + 3-Oxoadipate → 3-Oxoadipyl-CoA + Succinate  (cytosol)